A KEGG organism pathway
Organism: Phascolarctos cinereus (koala) (Eukaryotes > Animals > Mammals > other Metatheria)
Genes are placed on KEGG's reference pathway by orthology. The organism may not use every step.

[Interactions and regulation (reference wiring, genes placed by orthology)]
  Cholic acid/Chenodeoxycholate/Taurocholate binds NR1H4.
  NR1H4 binds RXRA.
  NR1H4 induces expression of NR0B2, ABCB11 and ABCC2.
  NR0B2 represses expression of CYP7A1, SLCO1A2/110213751 [SLCO1B]/110213821 [SLCO1B] and SLC10A1.
  NR1H4 induces expression of LOC110209191 and the complex of SLC51A + SLC51B.
  SCTR activates GNAS.
  GNAS activates ADCY1 group (ADCY1, ADCY2, ADCY3, ADCY4, ADCY5, ADCY6, ADCY7, ADCY8, ADCY9).
  ADCY1 group activates 3',5'-Cyclic AMP.
  3',5'-Cyclic AMP activates PRKACB/PRKACA/110199822 [PKA].
  PRKACB/PRKACA/110199822 [PKA] activates CFTR.

[Genes]
  EPHX1 (110205523): LOW QUALITY PROTEIN: epoxide hydrolase 1 [K01253; EC 3.3.2.9]
  SLCO1A2 (110213752): solute carrier organic anion transporter family member 1A2 [K03460]
  110213751: solute carrier organic anion transporter family member 1B1-like [K05043]
  110213821: solute carrier organic anion transporter family member 1B1-like [K05043]
  SLC10A1 (110220699): sodium/bile acid cotransporter [K14341]
  SLC22A7 (110201314): solute carrier family 22 member 7 [K08204]
  LOC110195411 (110195411): solute carrier family 22 member 8-like isoform X1 [K08205]
  LOC110208613 (110208613): solute carrier family 22 member 1-like isoform X1 [K08198]
  HMGCR (110216572): 3-hydroxy-3-methylglutaryl-Coenzyme A reductase [K00021; EC 1.1.1.34]
  SCARB1 (110220326): scavenger receptor class B member 1 isoform X1 [K13885]
  LDLR (110214144): low-density lipoprotein receptor isoform X1 [K12473]
  NCEH1 (110204182): neutral cholesterol ester hydrolase 1 [K14349; EC 3.1.1.-]
  CYP7A1 (110221415): cholesterol 7-alpha-monooxygenase [K00489; EC 1.14.14.23]
  NR1H4 (110205627): bile acid receptor isoform X1 [K08537]
  RXRA (110205364): retinoic acid receptor RXR-alpha isoform X1 [K08524]
  NR0B2 (110206139): nuclear receptor subfamily 0 group B member 2 [K08563]
  110201908: LOW QUALITY PROTEIN: UDP-glucuronosyltransferase 2A2-like [K00699; EC 2.4.1.17]
  110217405: LOW QUALITY PROTEIN: UDP-glucuronosyltransferase 2B17-like [K00699; EC 2.4.1.17]
  110198831: UDP-glucuronosyltransferase 1-6-like isoform X1 [K00699; EC 2.4.1.17]
  110204147: LOW QUALITY PROTEIN: UDP-glucuronosyltransferase 2B14-like [K00699; EC 2.4.1.17]
  110204150: UDP-glucuronosyltransferase 2B1-like [K00699; EC 2.4.1.17]
  110204146: UDP-glucuronosyltransferase 2B14-like [K00699; EC 2.4.1.17]
  110204389: LOW QUALITY PROTEIN: UDP-glucuronosyltransferase 1-7-like [K00699; EC 2.4.1.17]
  110220161: bile salt sulfotransferase-like [K11822; EC 2.8.2.14]
  110220147: bile salt sulfotransferase-like isoform X1 [K11822; EC 2.8.2.14]
  SLC27A5 (110220184): bile acyl-CoA synthetase [K08748; EC 6.2.1.7]
  BAAT (110219134): bile acid-CoA:amino acid N-acyltransferase [K00659; EC 2.3.1.65, 3.1.2.27, 3.1.2.2]
  AQP9 (110205285): LOW QUALITY PROTEIN: aquaporin-9 [K09877]
  AQP8 (110214661): aquaporin-8 [K09869]
  ABCG5 (110218558): ATP-binding cassette sub-family G member 5 isoform X1 [K05683]
  ABCG8 (110218557): ATP-binding cassette sub-family G member 8 isoform X1 [K05684]
  ABCB11 (110211538): LOW QUALITY PROTEIN: bile salt export pump [K05664]
  ABCC2 (110215417): canalicular multispecific organic anion transporter 1 isoform X1 [K05666]
  ABCG2 (110209695): ATP-binding cassette sub-family G member 2 [K05681]
  CA2 (110214700): carbonic anhydrase 2 isoform X1 [K18245; EC 4.2.1.1]
  SLC4A2 (110201933): anion exchange protein 2 isoform X1 [K13855]
  ABCB1 (110209187): multidrug resistance protein 1 isoform X1 [K05658; EC 7.6.2.2]
  LOC110209191 (110209191): phosphatidylcholine translocator ABCB4 isoform X1 [K05659; EC 7.6.2.2]
  SLC9A1 (110206146): sodium/hydrogen exchanger 1 [K05742]
  SLC4A5 (110222648): electrogenic sodium bicarbonate cotransporter 4 [K13857]
  ABCC3 (110198358): canalicular multispecific organic anion transporter 2 [K05667]
  ABCC4 (110193795): LOW QUALITY PROTEIN: multidrug resistance-associated protein 4 [K05673]
  SLC51A (110208168): organic solute transporter subunit alpha isoform X1 [K14360]
  SLC51B (110191993): organic solute transporter subunit beta [K14361]
  KCNN2 (110223768): small conductance calcium-activated potassium channel protein 2 isoform X1 [K04943]
  ATP1A3 (110220180): LOW QUALITY PROTEIN: sodium/potassium-transporting ATPase subunit alpha-3 [K01539; EC 7.2.2.13]
  ATP1A1 (110219354): sodium/potassium-transporting ATPase subunit alpha-1 [K01539; EC 7.2.2.13]
  ATP1A2 (110203112): sodium/potassium-transporting ATPase subunit alpha-2 [K01539; EC 7.2.2.13]
  110203115: sodium\/potassium-transporting ATPase subunit alpha-2-like isoform X1 [K01539; EC 7.2.2.13]
  ATP1B2 (110194460): sodium/potassium-transporting ATPase subunit beta-2 [K01540]
  ATP1B3 (110197228): sodium/potassium-transporting ATPase subunit beta-3 [K01540]
  ATP1B1 (110199765): sodium/potassium-transporting ATPase subunit beta-1 [K01540]
  ATP1B4 (110200046): protein ATP1B4 [K01540]
  FXYD2 (110210628): sodium/potassium-transporting ATPase subunit gamma isoform X1 [K01538]
  SCTR (110192118): secretin receptor isoform X1 [K04588]
  GNAS (110205152): guanine nucleotide-binding protein G(s) subunit alpha [K04632]
  ADCY1 (110197533): adenylate cyclase type 1 [K08041; EC 4.6.1.1]
  ADCY2 (110220436): adenylate cyclase type 2 [K08042; EC 4.6.1.1]
  ADCY3 (110206523): LOW QUALITY PROTEIN: adenylate cyclase type 3 [K08043; EC 4.6.1.1]
  ADCY4 (110197384): adenylate cyclase type 4 isoform X1 [K08044; EC 4.6.1.1]
  ADCY5 (110208122): LOW QUALITY PROTEIN: adenylate cyclase type 5 [K08045; EC 4.6.1.1]
  ADCY6 (110201474): LOW QUALITY PROTEIN: adenylate cyclase type 6 [K08046; EC 4.6.1.1]
  ADCY7 (110207473): adenylate cyclase type 7 isoform X1 [K08047; EC 4.6.1.1]
  ADCY8 (110216073): LOW QUALITY PROTEIN: adenylate cyclase type 8 [K08048; EC 4.6.1.1]
  ADCY9 (110214660): LOW QUALITY PROTEIN: adenylate cyclase type 9 [K08049; EC 4.6.1.1]
  PRKACB (110209926): cAMP-dependent protein kinase catalytic subunit beta [K04345; EC 2.7.11.11]
  PRKACA (110214178): cAMP-dependent protein kinase catalytic subunit alpha isoform X1 [K04345; EC 2.7.11.11]
  110199822: cAMP-dependent protein kinase catalytic subunit alpha [K04345; EC 2.7.11.11]
  CFTR (110200665): cystic fibrosis transmembrane conductance regulator isoform X1 [K05031; EC 5.6.1.6]
  SLC4A4 (110209807): electrogenic sodium bicarbonate cotransporter 1 isoform X1 [K13575]
  AQP4 (110195804): aquaporin-4 isoform X1 [K09866]
  110211128: aquaporin-4-like [K09866]
  AQP1 (110192952): aquaporin-1 [K09864]
  SLC10A2 (110198201): ileal sodium/bile acid cotransporter [K14342]
  110215343: sodium/glucose cotransporter 1-like isoform X1 [K14158]
  SLC5A1 (110215333): sodium/glucose cotransporter 1 isoform X1 [K14158]
  SLC9A3 (110207918): LOW QUALITY PROTEIN: sodium/hydrogen exchanger 3 [K12040]
  SLC2A1 (110206215): solute carrier family 2, facilitated glucose transporter member 1 [K07299]

[Compounds on the reference map, across all species]
H2O; CO2; Acetyl-CoA; 2-Oxoglutarate; D-Glucose; Glutathione; H+; Choline; Cholesterol; Potassium cation; HCO3-; Spermidine; L-Carnitine; Urate; Bilirubin; Folate; 3',5'-Cyclic AMP; Prostaglandin E2; Prostaglandin F2alpha; Cholic acid; Cl-; Cortisol; Spermine; Serotonin; Salicylate; Phospholipid; 3',5'-Cyclic GMP; Sodium cation; Carbonic acid; Aspirin; Ouabain; Etoposide; Thyroxine; Pravastatin; Glycocholate; Methotrexate; Acetylcholine; Leukotriene B4; Leukotriene C4; 6-Mercaptopurine; Triiodothyronine; Chenodeoxycholate; Cholesterol ester; Estrone 3-sulfate; 1-Methylnicotinamide; beta-D-Glucuronoside; Taurolithocholate sulfate; Dopamine; Lithocholic acid; Deoxycholic acid; Dehydroepiandrosterone sulfate; Taurocholate; Microcystin LR; Taurochenodeoxycholate; Glycochenodeoxycholate; Estradiol-17beta 3-glucuronide; Penicillin G; Thromboxane B2; Quinine; Tetracycline; Rifampicin; Acetaminophen; Aciclovir; Cefazolin; Ceftizoxime; Digoxin; Fexofenadine; Fluvastatin; Indinavir; Lamivudine; Metformin; Valacyclovir; Valproic acid; Vinblastine; Zalcitabine; Zidovudine; Ritonavir; Paclitaxel; Tetraethylammonium; 5-FU; Levofloxacin; Cerivastatin; Estradiol-17beta 3-sulfate; Phalloidin; Ochratoxin A; Topotecan; Docetaxel anhydrous; Glucuronosyletoposide; Adefovir; 1-Methyl-4-phenylpyridinium; Sulfobromophthalein; BQ 123; Cephaloridine; Saquinavir mesylate; Cholecystokinin-8; Morphine-6-glucuronide; Morphine-3-glucuronide

The pathway described above: Bile secretion - Phascolarctos cinereus (koala)
KEGG pathway pcw04976
Class: Organismal Systems > Digestive system

Bile is a vital secretion, essential for digestion and absorption of fats and fat-soluble vitamins in the small intestine. Moreover, bile is an important route of elimination for excess cholesterol and many waste product, bilirubin, drugs and toxic compounds. Bile secretion depends on the function of membrane transport systems in hepatocytes and cholangiocytes and on the structural and functional integrity of the biliary tree. The hepatocytes generate the so-called primary bile in their canaliculi. Cholangiocytes modify the canalicular bile by secretory and reabsorptive processes as bile passes through the bile ducts. The main solutes in bile are bile acids, which stimulate bile secretion osmotically, as well as facilitate the intestinal absorption of dietary lipids by their detergent properties. Bile acids are also important signalling molecules. Through the activation of nuclear receptors, they regulate their own synthesis and transport rates.

[Related pathways]
  Primary bile acid biosynthesis; Endocytosis; Tight junction; Fat digestion and absorption
